Pathway: Integrated stress response (ISR) signaling pathway - Nocardia gipuzkoensis
KEGG pathway ngp04156
Organism: Nocardia gipuzkoensis (Prokaryotes > Bacteria > Actinomycetota > Nocardia)
Genes are placed on KEGG's reference pathway by orthology. The organism may not use every step.
Only part of this genome's gene assignments is listed here.
Class: Cellular Processes > Cell growth and death

[Genes]
dnaK (LTT66_10225): molecular chaperone DnaK [K04043]
groL (LTT66_07105): chaperonin GroEL [K04077; EC 5.6.1.7]
groL (LTT66_09510): chaperonin GroEL [K04077; EC 5.6.1.7]
htpG (LTT66_13190): molecular chaperone HtpG [K04079]
